# Tryptophan metabolism - Engelhardtia mirabilis
KEGG pathway pbap00380
Organism: Engelhardtia mirabilis (Prokaryotes > Bacteria > Planctomycetota > Engelhardtia)
Projected from a reference pathway through KEGG orthologs, so not all of it need apply to this organism.
Only part of this genome's gene assignments is listed here.
Class: Metabolism > Amino acid metabolism

Reactions
L-Tryptophan => L-Formylkynurenine. L-Tryptophan + Oxygen <=> L-Formylkynurenine (R00678, EC 1.13.11.11). Catalysed by tryptophan 2,3-dioxygenase: kynA (Pla133_50440).
3-Hydroxyanthranilate => Cinnavalininate. 2 3-Hydroxyanthranilate + 4 Oxygen <=> Cinnavalininate + 2 Superoxide + 2 Hydrogen peroxide + 2 H+ (R02670, EC 1.11.1.21). Catalysed by catalase-peroxidase: katG (Pla133_12280).
2-Oxoadipate => Glutaryl-CoA. 2-Oxoadipate + CoA + NAD+ <=> Glutaryl-CoA + CO2 + NADH + H+ (R01933, EC 1.2.1.-). Catalysed by dihydrolipoyl dehydrogenase: lpd (Pla133_12130), lpd3 (Pla133_21870), pdhD (Pla133_47070); 2-oxoglutarate dehydrogenase E2 component (dihydrolipoamide succinyltransferase): sucB (Pla133_21880).
Glutaryl-CoA => Crotonoyl-CoA. Glutaryl-CoA + Electron-transferring flavoprotein <=> Crotonoyl-CoA + Reduced electron-transferring flavoprotein + CO2 (R02488, EC 1.3.8.6). Catalysed by glutaryl-CoA dehydrogenase: acdA_3 (Pla133_37170).
Crotonoyl-CoA => (S)-3-Hydroxybutanoyl-CoA. (S)-3-Hydroxybutanoyl-CoA <=> Crotonoyl-CoA + H2O (R03026, EC 4.2.1.17). Catalysed by 3-hydroxyacyl-CoA dehydrogenase / enoyl-CoA hydratase / 3-hydroxybutyryl-CoA epimerase: fadJ (Pla133_40800).
(S)-3-Hydroxybutanoyl-CoA => Acetoacetyl-CoA. (S)-3-Hydroxybutanoyl-CoA + NAD+ <=> Acetoacetyl-CoA + NADH + H+ (R01975, EC 1.1.1.35). Catalysed by 3-hydroxyacyl-CoA dehydrogenase / enoyl-CoA hydratase / 3-hydroxybutyryl-CoA epimerase: fadJ.
Acetoacetyl-CoA => Acetyl-CoA. 2 Acetyl-CoA <=> CoA + Acetoacetyl-CoA (R00238, EC 2.3.1.9). Catalysed by acetyl-CoA C-acetyltransferase: thlA_1 (Pla133_16060), thlA_2 (Pla133_16250).
